MapMan bin: Nutrient uptake > metal homeostasis > iron > regulation > bHLH-Ib-class iron/copper homeostasis regulator
Species: Salvia bowleyana
Database: MapMan bin assignment (PLAZA 5.0)
Identifier: 25.4.2.1.6
Parent bin: Nutrient uptake > metal homeostasis > iron > regulation

Genes assigned to this bin (1):
- SalBow6G1767
